Aminoacyl-tRNA synthetases in Peterkaempfera bronchialis DSM 106435

Genome GCF_003258605.2 (Actinomycetota); 20 of 26 orthologous groups present.

- AlaS, Alanyl-tRNA synthetase (COG0013; EC 6.1.1.7): C7M71_RS28385 (WP_111490709.1, 889 aa)
  tRNA(Ala) + L-alanine + ATP = L-alanyl-tRNA(Ala) + AMP + diphosphate
- ArgS, Arginyl-tRNA synthetase (COG0018; EC 6.1.1.19): C7M71_RS20655 (WP_111492552.1, 553 aa)
  tRNA(Arg) + L-arginine + ATP = L-arginyl-tRNA(Arg) + AMP + diphosphate
- AspS, Aspartyl-tRNA synthetase (COG0173; EC 6.1.1.12): C7M71_RS28340 (WP_111491219.1, 594 aa)
  tRNA(Asp) + L-aspartate + ATP = L-aspartyl-tRNA(Asp) + AMP + diphosphate
- CysS, Cysteinyl-tRNA synthetase (COG0215; EC 6.1.1.16): C7M71_RS13220 (WP_111489210.1, 464 aa), C7M71_RS27680 (WP_111489648.1, 409 aa)
  tRNA(Cys) + L-cysteine + ATP = L-cysteinyl-tRNA(Cys) + AMP + diphosphate
- GatA, Asp-tRNAAsn/Glu-tRNAGln amidotransferase A subunit or related amidase (COG0154; EC 6.3.5.7): C7M71_RS08995 (WP_111490843.1, 481 aa), C7M71_RS21220 (WP_111494848.1, 497 aa), C7M71_RS30200 (WP_111488890.1, 475 aa)
  L-glutamyl-tRNA(Gln) + L-glutamine + ATP + H2O = L-glutaminyl-tRNA(Gln) + L-glutamate + ADP + phosphate + H(+)
- GatB, Asp-tRNAAsn/Glu-tRNAGln amidotransferase B subunit (COG0064): C7M71_RS21230 (WP_111494850.1, 501 aa)
- GatC, Asp-tRNAAsn/Glu-tRNAGln amidotransferase C subunit (COG0721): C7M71_RS21215 (WP_111494846.1, 98 aa)
- GRS1, Glycyl-tRNA synthetase (COG0423; EC 6.1.1.14): C7M71_RS08575 (WP_111494892.1, 460 aa)
  tRNA(Gly) + glycine + ATP = glycyl-tRNA(Gly) + AMP + diphosphate
- HisS, Histidyl-tRNA synthetase (COG0124; EC 6.1.1.21): C7M71_RS28335 (WP_111491218.1, 420 aa)
  tRNA(His) + L-histidine + ATP = L-histidyl-tRNA(His) + AMP + diphosphate + H(+)
- IleS, Isoleucyl-tRNA synthetase (COG0060; EC 6.1.1.5): C7M71_RS06055 (WP_111490762.1, 1047 aa)
  tRNA(Ile) + L-isoleucine + ATP = L-isoleucyl-tRNA(Ile) + AMP + diphosphate
- LeuS, Leucyl-tRNA synthetase (COG0495; EC 6.1.1.4): C7M71_RS04265 (WP_162824128.1, 504 aa), C7M71_RS08775 (WP_111492997.1, 963 aa)
  tRNA(Leu) + L-leucine + ATP = L-leucyl-tRNA(Leu) + AMP + diphosphate
- MetG, Methionyl-tRNA synthetase (COG0143; EC 6.1.1.10): C7M71_RS02235 (WP_114914135.1, 523 aa), C7M71_RS18670 (WP_111492075.1, 535 aa)
  tRNA(Met) + L-methionine + ATP = L-methionyl-tRNA(Met) + AMP + diphosphate
- PheS, Phenylalanyl-tRNA synthetase alpha subunit (COG0016; EC 6.1.1.20): C7M71_RS27935 (WP_111494803.1, 373 aa)
  tRNA(Phe) + L-phenylalanine + ATP = L-phenylalanyl-tRNA(Phe) + AMP + diphosphate + H(+)
- PheT, Phenylalanyl-tRNA synthetase beta subunit (COG0072; EC 6.1.1.20): C7M71_RS27940 (WP_114914620.1, 842 aa)
  tRNA(Phe) + L-phenylalanine + ATP = L-phenylalanyl-tRNA(Phe) + AMP + diphosphate + H(+)
- ProS, Prolyl-tRNA synthetase (COG0442; EC 6.1.1.15): C7M71_RS14900 (WP_111488702.1, 568 aa), C7M71_RS21605 (WP_111491610.1, 470 aa)
  tRNA(Pro) + L-proline + ATP = L-prolyl-tRNA(Pro) + AMP + diphosphate
- SerS, Seryl-tRNA synthetase (COG0172; EC 6.1.1.11): C7M71_RS02425 (WP_111489296.1, 286 aa), C7M71_RS07480 (WP_111490571.1, 410 aa), C7M71_RS15980 (WP_111492357.1, 425 aa)
  (1) tRNA(Ser) + L-serine + ATP = L-seryl-tRNA(Ser) + AMP + diphosphate + H(+). (2) tRNA(Sec) + L-serine + ATP = L-seryl-tRNA(Sec) + AMP + diphosphate + H(+)
- TrpS, Tryptophanyl-tRNA synthetase (COG0180; EC 6.1.1.2): C7M71_RS11255 (WP_111494125.1, 330 aa)
  tRNA(Trp) + L-tryptophan + ATP = L-tryptophyl-tRNA(Trp) + AMP + diphosphate + H(+)
- TyrS, Tyrosyl-tRNA synthetase (COG0162; EC 6.1.1.1): C7M71_RS24390 (WP_111491549.1, 422 aa)
  tRNA(Tyr) + L-tyrosine + ATP = L-tyrosyl-tRNA(Tyr) + AMP + diphosphate + H(+)
- ThrS, Threonyl-tRNA synthetase (COG0441; EC 6.1.1.3): C7M71_RS28180 (WP_111494817.1, 659 aa)
  tRNA(Thr) + L-threonine + ATP = L-threonyl-tRNA(Thr) + AMP + diphosphate + H(+)
- ValS, Valyl-tRNA synthetase (COG0525; EC 6.1.1.9): C7M71_RS09010 (WP_111490845.1, 878 aa)
  tRNA(Val) + L-valine + ATP = L-valyl-tRNA(Val) + AMP + diphosphate
Not found in this genome: AsnS (COG0017), GlyS (COG0751), GlyQ (COG0752), LysU (COG1190), LysS (COG1384), SepRS (COG2024)
